One subsystem of phaeogem Hapterophycus canaliculatus MALE, a genome-scale metabolic model of Hapterophycus canaliculatus: 6 reactions and 56 genes.

1. L-Alanine:2-oxoglutarate aminotransferase
   2-oxoglutarate + L-alanine ⇌ L-glutamate + pyruvate  (cytosol)
   Genes: (H_canaliculatus_M_contigs17883_1_1) or (H_canaliculatus_M_contigs15285_1_1) or (H_canaliculatus_M_contigs523_3_1) or (H_canaliculatus_M_contigs523_3_1 and H_canaliculatus_M_contigs17883_1_1) or (H_canaliculatus_M_contigs15285_1_1 and H_canaliculatus_M_contigs2932_1_1) or (H_canaliculatus_M_contigs45940_1_1) or (H_canaliculatus_M_contigs38790_1_1) or (H_canaliculatus_M_contigs2932_1_1)

2. L-Aspartate:2-oxoglutarate aminotransferase
   L-aspartate + 2-oxoglutarate ⇌ oxaloacetate + L-glutamate  (cytosol)
   Genes: (H_canaliculatus_M_contigs267_2_1) or (H_canaliculatus_M_contigs15000_1_1) or (H_canaliculatus_M_contigs58251_1_1 and H_canaliculatus_M_contigs23258_1_3) or (H_canaliculatus_M_contigs15000_1_1 and H_canaliculatus_M_contigs32490_1_1) or (H_canaliculatus_M_contigs11653_1_1) or (H_canaliculatus_M_contigs29089_1_2 and H_canaliculatus_M_contigs51285_1_1 and H_canaliculatus_M_contigs58251_1_1 and H_canaliculatus_M_contigs11653_1_1 and H_canaliculatus_M_contigs23258_1_3) or (H_canaliculatus_M_contigs40585_1_1) or (H_canaliculatus_M_contigs34303_1_1 and H_canaliculatus_M_contigs5821_3_1 and H_canaliculatus_M_contigs69448_1_1 and H_canaliculatus_M_contigs12632_1_1) or (H_canaliculatus_M_contigs32490_1_1) or (H_canaliculatus_M_contigs57067_1_1)

3. phosphoenolpyruvate carboxykinase
   GTP + oxaloacetate ⇌ CO2 + phosphoenolpyruvate + GDP  (cytosol)
   Genes: (H_canaliculatus_M_contigs54997_1_1 and H_canaliculatus_M_contigs49626_1_1) or (H_canaliculatus_M_contigs8115_1_2 and H_canaliculatus_M_contigs42396_1_1) or (H_canaliculatus_M_contigs26114_1_1) or (H_canaliculatus_M_contigs13825_1_1) or (H_canaliculatus_M_contigs16998_1_1 and H_canaliculatus_M_contigs26114_1_1) or (H_canaliculatus_M_contigs13825_1_1 and H_canaliculatus_M_contigs7586_1_1) or (H_canaliculatus_M_contigs16998_1_1 and H_canaliculatus_M_contigs26114_1_1 and H_canaliculatus_M_contigs54997_1_1 and H_canaliculatus_M_contigs49626_1_1) or (H_canaliculatus_M_contigs7586_1_1) or (H_canaliculatus_M_contigs54997_1_1) or (H_canaliculatus_M_contigs61222_1_1) or (H_canaliculatus_M_contigs43951_1_1)

4. ATP:pyruvate O2-phosphotransferase
   H+ + phosphoenolpyruvate + ADP → pyruvate + ATP  (cytosol)
   Genes: (H_canaliculatus_M_contigs59746_1_1) or (H_canaliculatus_M_contigs24061_1_1) or (H_canaliculatus_M_contigs20497_1_1) or (H_canaliculatus_M_contigs5565_3_1) or (H_canaliculatus_M_contigs72628_1_1) or (H_canaliculatus_M_contigs35184_1_1) or (H_canaliculatus_M_contigs27304_1_1) or (H_canaliculatus_M_contigs26650_1_1) or (H_canaliculatus_M_contigs3730_1_1) or (H_canaliculatus_M_contigs72628_1_1 and H_canaliculatus_M_contigs26650_1_1 and H_canaliculatus_M_contigs39993_1_1) or (H_canaliculatus_M_contigs59746_1_1 and H_canaliculatus_M_contigs24061_1_1) or (H_canaliculatus_M_contigs5565_3_1 and H_canaliculatus_M_contigs27304_1_1 and H_canaliculatus_M_contigs35184_1_1 and H_canaliculatus_M_contigs38478_1_1) or (H_canaliculatus_M_contigs5565_3_1 and H_canaliculatus_M_contigs35184_1_1 and H_canaliculatus_M_contigs38478_1_1) or (H_canaliculatus_M_contigs46176_1_1) or (H_canaliculatus_M_contigs35184_1_1 and H_canaliculatus_M_contigs38478_1_1) or (H_canaliculatus_M_contigs39993_1_1) or (H_canaliculatus_M_contigs48587_1_1 and H_canaliculatus_M_contigs42323_1_1) or (H_canaliculatus_M_contigs42862_1_1) or (H_canaliculatus_M_contigs77022_1_1) or (H_canaliculatus_M_contigs43943_1_1)

5. phosphoenolpyruvate carboxykinase
   oxaloacetate + ITP ⇌ CO2 + phosphoenolpyruvate + IDP  (cytosol)
   Genes: (H_canaliculatus_M_contigs8115_1_2 and H_canaliculatus_M_contigs42396_1_1) or (H_canaliculatus_M_contigs16998_1_1 and H_canaliculatus_M_contigs26114_1_1) or (H_canaliculatus_M_contigs16998_1_1 and H_canaliculatus_M_contigs26114_1_1 and H_canaliculatus_M_contigs54997_1_1 and H_canaliculatus_M_contigs49626_1_1) or (H_canaliculatus_M_contigs13825_1_1 and H_canaliculatus_M_contigs7586_1_1) or (H_canaliculatus_M_contigs26114_1_1) or (H_canaliculatus_M_contigs13825_1_1) or (H_canaliculatus_M_contigs54997_1_1 and H_canaliculatus_M_contigs49626_1_1) or (H_canaliculatus_M_contigs54997_1_1) or (H_canaliculatus_M_contigs7586_1_1) or (H_canaliculatus_M_contigs61222_1_1) or (H_canaliculatus_M_contigs43951_1_1)

6. (S)-malate:NAD+ oxidoreductase
   (S)-malate + NAD+ ⇌ oxaloacetate + NADH + H+  (cytosol)
   Genes: (H_canaliculatus_M_contigs31590_1_1) or (H_canaliculatus_M_contigs25879_1_1 and H_canaliculatus_M_contigs9245_1_6) or (H_canaliculatus_M_contigs63224_1_1 and H_canaliculatus_M_contigs36254_1_1) or (H_canaliculatus_M_contigs25879_1_1) or (H_canaliculatus_M_contigs9245_1_6) or (H_canaliculatus_M_contigs63224_1_1 and H_canaliculatus_M_contigs16840_1_1 and H_canaliculatus_M_contigs16563_1_1 and H_canaliculatus_M_contigs36254_1_1) or (H_canaliculatus_M_contigs6700_1_1 and H_canaliculatus_M_contigs13845_1_1)

Subsystem: anaerobic energy metabolism (invertebrates, cytosol)